Glutathione metabolism - Enterobacterales bacterium endosymbiont of Anomoneura mori
KEGG pathway ebo00480
Organism: Enterobacterales bacterium endosymbiont of Anomoneura mori (Prokaryotes > Bacteria > Enterobacteria > unclassified Enterobacterales)
Derived from the reference map by orthology, which does not show that the pathway is active here.
Only part of this genome's gene assignments is listed here.
Class: Metabolism > Metabolism of other amino acids

[Reactions]
NADP+ => NADPH. 6-Phospho-D-gluconate + NADP+ <=> D-Ribulose 5-phosphate + CO2 + NADPH + H+ (R01528, EC 1.1.1.44). Catalysed by 6-phosphogluconate dehydrogenase: gndA (SSAmo_1530).
NADP+ => NADPH. beta-D-Glucose 6-phosphate + NADP+ <=> D-Glucono-1,5-lactone 6-phosphate + NADPH + H+ (R02736, EC 1.1.1.363, 1.1.1.49). Catalysed by glucose-6-phosphate 1-dehydrogenase: zwf (SSAmo_0610).
Putrescine => Spermidine. S-Adenosylmethioninamine + Putrescine <=> 5'-Methylthioadenosine + Spermidine (R01920, EC 2.5.1.16). Catalysed by spermidine synthase: speE (SSAmo_1940).
Cadaverine => Aminopropylcadaverine. S-Adenosylmethioninamine + Cadaverine <=> 5'-Methylthioadenosine + Aminopropylcadaverine (R08359, EC 2.5.1.16). Catalysed by spermidine synthase: speE.
